Riboflavin biosynthesis in Streptomyces ipomoeae 91-03

Class: Cofactor biosynthesis. Proteins placed by automatic annotation (unreviewed entries).

Sub-pathway: 2-hydroxy-3-oxobutyl phosphate from D-ribulose 5-phosphate
Step 1 of 1: 3,4-dihydroxy-2-butanone-4-phosphate synthase (EC 4.1.99.12); GTP cyclohydrolase II (EC 3.5.4.25). Genes: ribB (STRIP9103_01437, L1KN66)
  D-ribulose 5-phosphate = (2S)-2-hydroxy-3-oxobutyl phosphate + formate + H(+) [RHEA:18457]
  GTP + 4 H2O = 2,5-diamino-6-hydroxy-4-(5-phosphoribosylamino)-pyrimidine + formate + 2 phosphate + 3 H(+) [RHEA:23704]

Sub-pathway: 5-amino-6-(D-ribitylamino)uracil from GTP
Step 1 of 4: GTP cyclohydrolase II (EC 3.5.4.25). Genes: ribA_1 (STRIP9103_08368, L1KVR4), ribA_2 (STRIP9103_04453, L1KVZ9)
  GTP + 4 H2O = 2,5-diamino-6-hydroxy-4-(5-phosphoribosylamino)-pyrimidine + formate + 2 phosphate + 3 H(+) [RHEA:23704]
Step 2 of 4: diaminohydroxyphosphoribosylaminopyrimidine deaminase (EC 3.5.4.26); 5-amino-6-(5-phosphoribosylamino)uracil reductase (EC 1.1.1.193). Genes: STRIP9103_04455 (L1KWR2)
  2,5-diamino-6-hydroxy-4-(5-phosphoribosylamino)-pyrimidine + H2O + H(+) = 5-amino-6-(5-phospho-D-ribosylamino)uracil + NH4(+) [RHEA:21868]
  5-amino-6-(5-phospho-D-ribitylamino)uracil + NADP(+) = 5-amino-6-(5-phospho-D-ribosylamino)uracil + NADPH + H(+) [RHEA:17845]

Sub-pathway: riboflavin from 2-hydroxy-3-oxobutyl phosphate and 5-amino-6-(D-ribitylamino)uracil
Step 1 of 2: 6,7-dimethyl-8-ribityllumazine synthase (EC 2.5.1.78). Genes: ribH (STRIP9103_01436, L1KNG7)
  (2S)-2-hydroxy-3-oxobutyl phosphate + 5-amino-6-(D-ribitylamino)uracil = 6,7-dimethyl-8-(1-D-ribityl)lumazine + phosphate + 2 H2O + H(+) [RHEA:26152]
